Organism: Rattus norvegicus (translated from human by orthology)
Evidence: text mining, prediction, high-throughput screens or automatic expansion of pathway diagrams; not curated as such by hand

Text-mined or predicted regulation:
Transcription factors without a cited paper, each regulates transcription of [this gene product]: A0A8I5ZMQ8, Egr1, Esr1, Ets1, Fos, Foxa1, Hnf4a, Mitf, Spi1, Tal1, Tfap2c, Tp53 [PAZAR, DoRothEA confidence D]; A6HRJ3, Bhlhe40, E2f6, Foxk2, Srebf2, Zbtb7a, Zkscan1 [ReMap, DoRothEA confidence D]; Irf9 [ARACNe-GTEx, ReMap, DoRothEA confidence C]; Usf2 [HOCOMOCO, JASPAR, ReMap, DoRothEA confidence C]; Zfp263 [PAZAR, ReMap, DoRothEA confidence B]

Target: Slc12a7
Identifier: A0A0G2K8S1